# Protein homeostasis > protein quality control > Hsp60 chaperone system > Hsp60-co-chaperone (Hsp20)

Organism: Arabidopsis thaliana
Source: MapMan bin assignment (MapMan store resource 532)

Genes assigned to this bin (1):
- CPN20 (chaperonin 20)

Identifier: 19.1.7.2
Parent bin: Protein homeostasis > protein quality control > Hsp60 chaperone system
